Glutathione biosynthesis in Punica granatum

Class: Sulfur metabolism. Proteins placed by automatic annotation (unreviewed entries).

Sub-pathway: glutathione from L-cysteine and L-glutamate
Step 2 of 2: glutathione synthase (EC 6.3.2.3). Genes: LOC116194755 (A0A6P8C7I7)
  gamma-L-glutamyl-L-cysteine + glycine + ATP = glutathione + ADP + phosphate + H(+) [RHEA:13557]

Not placed at a step:
Other members. Genes: CRG98_025601 (A0A2I0JDI5), LOC116187795 (A0A6P8BSZ5)
